Riboflavin biosynthesis in Massilia atriviolacea

Class: Cofactor biosynthesis. Proteins placed by automatic annotation (unreviewed entries).

Sub-pathway: 2-hydroxy-3-oxobutyl phosphate from D-ribulose 5-phosphate
Step 1 of 1: 3,4-dihydroxy-2-butanone-4-phosphate synthase (EC 4.1.99.12). Genes: ribB (EJB06_25485, A0A430HFG4), ribB (EJB06_19395, A0A430HIH7)
  D-ribulose 5-phosphate = (2S)-2-hydroxy-3-oxobutyl phosphate + formate + H(+) [RHEA:18457]

Sub-pathway: 5-amino-6-(D-ribitylamino)uracil from GTP
Step 1 of 4: GTP cyclohydrolase II (EC 3.5.4.25). Genes: ribA (EJB06_16430, A0A430HK76)
  GTP + 4 H2O = 2,5-diamino-6-hydroxy-4-(5-phosphoribosylamino)-pyrimidine + formate + 2 phosphate + 3 H(+) [RHEA:23704]
Step 2 of 4: diaminohydroxyphosphoribosylaminopyrimidine deaminase (EC 3.5.4.26); 5-amino-6-(5-phosphoribosylamino)uracil reductase (EC 1.1.1.193). Genes: ribD (EJB06_19345, A0A430HII8)
  2,5-diamino-6-hydroxy-4-(5-phosphoribosylamino)-pyrimidine + H2O + H(+) = 5-amino-6-(5-phospho-D-ribosylamino)uracil + NH4(+) [RHEA:21868]
  5-amino-6-(5-phospho-D-ribitylamino)uracil + NADP(+) = 5-amino-6-(5-phospho-D-ribosylamino)uracil + NADPH + H(+) [RHEA:17845]

Sub-pathway: riboflavin from 2-hydroxy-3-oxobutyl phosphate and 5-amino-6-(D-ribitylamino)uracil
Step 1 of 2: 6,7-dimethyl-8-ribityllumazine synthase (EC 2.5.1.78). Genes: ribH (EJB06_19400, A0A430HIH8)
  (2S)-2-hydroxy-3-oxobutyl phosphate + 5-amino-6-(D-ribitylamino)uracil = 6,7-dimethyl-8-(1-D-ribityl)lumazine + phosphate + 2 H2O + H(+) [RHEA:26152]
